One subsystem of Penicillium chrysogenum genome-scale model (ModelSEED/ModelSEEDDatabase), a genome-scale metabolic model of Penicillium chrysogenum: 16 reactions.

reaction | equation | compartment | EC | gene rule | PMID
proline dehydrogenase | L-proline + NAD(+) → (S)-1-pyrroline-5-carboxylate + NADH | mitochondria | 1.5.99.8 | - | -
succinyl-CoA:glycine C-succinyltransferase (decarboxylating) | glycine + succinyl-CoA → 5-aminolevulinate + CO2 + CoA | mitochondria | 2.3.1.37 | - | -
coproporphyrinogen:oxygen oxidoreductase(decarboxylating) | coproporphyrinogen III [mitochondria] + O2 [mitochondria] → 2 H2O [cytosol] + protoporphyrinogen [cytosol] + 2 CO2 [mitochondria] | several | 1.3.3.3 | - | -
protoporphyrinogen-IX:oxygen oxidoreductase | 2 protoporphyrinogen [cytosol] + 3 O2 [mitochondria] → 6 H2O [mitochondria] + 2 protoporphyrin [mitochondria] | several | 1.3.3.4 | - | -
protoheme ferro-lyase (protoporphyrin-forming) | protoporphyrin → heme b | mitochondria | 4.99.1.1 | - | -
heme A farnesyltransferase | heme b → heme o | mitochondria | 2.5.1.- | - | -
cytochrome oxidase assembly factor COX15 | heme o → heme a | mitochondria | - | - | -
L-glutamate-semialdehyde: NADP+ oxidoreductase (L-glutamyl-tRNA(Glu)-forming) | L-glutamyl-tRNA(Glu) + NADPH → (S)-4-amino-5-oxopentanoate + NADP(+) + transfer RNA | cytosol | 1.2.1.70 | - | -
(S)-4-amino-5-oxopentanoate 4,5-aminomutase | (S)-4-amino-5-oxopentanoate → 5-aminolevulinate | cytosol | 5.4.3.8 | - | -
5-aminolevulinate hydro-lyase (adding 5-aminolevulinate and cyclizing; porphobilinogen-forming) | 2 5-aminolevulinate → 2 H2O + porphobilinogen | cytosol | 4.2.1.24 | - | -
porphobilinogen:(4-[2-carboxyethyl]-3-[carboxymethyl]pyrrol-2-yl)methyltransferase (hydrolysing) | H2O + 4 porphobilinogen → hydroxymethylbilane + 4 NH3 | cytosol | 2.5.1.61 | - | -
hydroxymethylbilane hydro-lyase(cyclizing) | hydroxymethylbilane → H2O + uroporphyrinogen III | cytosol | 4.2.1.75 | - | -
uroporphyrinogen-III carboxy-lyase | uroporphyrinogen III → 4 CO2 + coproporphyrinogen III | cytosol | 4.1.1.37 | - | -
S-adenosyl-L-methionine:uroporphyrinogen-III C-methyltransferase | S-adenosyl-L-methionine + uroporphyrinogen III → precorrins + S-adenosyl-L-homocysteine | cytosol | 2.1.1.107 | - | -
S-adenosyl-L-methionine:uroporphyrin-III C-methyltransferase | NAD(+) + precorrins → NADH + sirohydrochlorin | cytosol | 1.3.1.76 | - | -
S-adenosyl-L-methionine:uroporphyrin-III C-methyltransferase | sirohydrochlorin → siroheme | cytosol | 4.99.1.4 | - | -

Subsystem: Porphyrin and chlorophyll metabolism